MapMan bin: RNA processing > RNA modification > acetylation
Species: Salvia bowleyana
Database: MapMan bin assignment (PLAZA 5.0)
Identifier: 16.5.9
Parent bin: RNA processing > RNA modification
Child terms with annotated genes: RNA processing > RNA modification > acetylation > tRNA/rRNA cytidine acetyltransferase (4)

RNA processing > RNA modification > acetylation > tRNA/rRNA cytidine acetyltransferase (4):
SalBow1G7304, SalBow5G4213, SalBow5G3190, SalBow5G5535
